C21-steroid hormone metabolism in Hippocampus comes

Class: Lipid metabolism. Proteins placed by automatic annotation (unreviewed entries).

Member: cholesterol monooxygenase (side-chain-cleaving) (EC 1.14.15.6). Genes: ENSHCOG00000014162.1 (A0A3Q2Y1L3)
  6 reduced [adrenodoxin] + cholesterol + 3 O2 + 6 H(+) = 4-methylpentanal + pregnenolone + 6 oxidized [adrenodoxin] + 4 H2O [RHEA:35739]
